A KEGG organism pathway
Organism: Bos taurus (cow) (Eukaryotes > Animals > Mammals > Artiodactyla)
The steps and any description are KEGG's general ones. This genome's genes are matched to them by orthology.

Interactions and regulation (reference wiring, genes placed by orthology)
Key: -> activation, -| inhibition, => induced expression, =| repressed expression, --- binding, -+- dissociation, ..> indirect effect, -/- lost interaction, ... state change.
PTH -> PTH1R
PTH1R -> GNAS
GNAS -> ADCY6/ADCY9
ADCY6/ADCY9 -> 3',5'-Cyclic AMP
3',5'-Cyclic AMP -> PRKACA/PRKACB/PRKX
PRKACA/PRKACB/PRKX -> TRPV5 (phosphorylation)
Calcitriol --- VDR
VDR => TRPV5; CALB1; SLC8A1/SLC8A2/SLC8A3
Estradiol-17beta --- ESR1
ESR1 => TRPV5; CALB1; ATP2B4 group (ATP2B4, ATP2B1, ATP2B3, ATP2B2); SLC8A1/SLC8A2/SLC8A3
RAB11A --- TRPV5
TRPV5 --- RAB11A
KL -> ATP1A1 group (ATP1A1, ATP1A3, ATP1A2, ATP1A4, ATP1B2, ATP1B4, ATP1B1, ATP1B3, FXYD2)
ATP1A1 group -> SLC8A1/SLC8A2/SLC8A3 (indirect effect)
KLK1 -> BDKRB2
BDKRB2 -> GNAQ
GNAQ -> PLCB4 group (PLCB4, PLCB1, PLCB2, PLCB3)
PLCB4 group -> Diacylglycerol
Diacylglycerol -> PRKCA/PRKCB/PRKCG
PRKCA/PRKCB/PRKCG -> TRPV5 (phosphorylation)
KL -> TRPV5
Calcium cation --- CALB1
Calcium cation -+- CALB1

Genes
KLK1 (493738): kallikrein-1 precursor [K01325; EC 3.4.21.35]
DNM3 (506315): dynamin-3 [K01528; EC 3.6.5.5]
DNM1 (508794): dynamin-1 [K01528; EC 3.6.5.5]
DNM2 (511691): dynamin-2 [K01528, K23484; EC 3.6.5.5, 3.6.5.5]
FXYD2 (281773): sodium/potassium-transporting ATPase subunit gamma [K01538]
ATP1A1 (282144): sodium/potassium-transporting ATPase subunit alpha-1 [K01539; EC 7.2.2.13]
ATP1A3 (282598): sodium/potassium-transporting ATPase subunit alpha-3 isoform X1 [K01539; EC 7.2.2.13]
ATP1A2 (515161): sodium/potassium-transporting ATPase subunit alpha-2 [K01539; EC 7.2.2.13]
ATP1A4 (537960): sodium/potassium-transporting ATPase subunit alpha-4 [K01539; EC 7.2.2.13]
ATP1B2 (282562): sodium/potassium-transporting ATPase subunit beta-2 [K01540]
ATP1B4 (510026): protein ATP1B4 [K01540]
ATP1B1 (519758): sodium/potassium-transporting ATPase subunit beta-1 [K01540]
ATP1B3 (532844): sodium/potassium-transporting ATPase subunit beta-3 [K01540]
PRKCA (282001): protein kinase C alpha type [K02677; EC 2.7.11.13]
BDKRB2 (538896): B2 bradykinin receptor [K03916]
PRKACA (282322): cAMP-dependent protein kinase catalytic subunit alpha [K04345; EC 2.7.11.11]
PRKACB (282323): cAMP-dependent protein kinase catalytic subunit beta [K04345; EC 2.7.11.11]
PRKX (505773): protein kinase, X-linked [K04345; EC 2.7.11.11]
PTH1R (507783): parathyroid hormone/parathyroid hormone-related peptide receptor precursor [K04585]
GNAS (281793): SCG6 (secretogranin VI) isoform SCG6 precursor [K04632]
GNAQ (536654): guanine nucleotide-binding protein G(q) subunit alpha [K04634]
CLTA (281078): clathrin light chain A [K04644]
CLTB (281698): clathrin light chain B [K04645]
CLTC (281080): clathrin heavy chain 1 [K04646]
TRPV5 (524365): transient receptor potential cation channel subfamily V member 5 [K04974]
PTH (280903): parathyroid hormone precursor [K05261]
SLC8A1 (337925): sodium/calcium exchanger 1 precursor [K05849]
SLC8A2 (535881): sodium/calcium exchanger 2 isoform X1 [K05849]
SLC8A3 (540307): sodium/calcium exchanger 3 precursor [K05849]
ATP2B4 (282146): plasma membrane calcium-transporting ATPase 4 [K05850; EC 7.2.2.10]
ATP2B1 (282641): plasma membrane calcium-transporting ATPase 1 [K05850; EC 7.2.2.10]
ATP2B3 (504353): plasma membrane calcium-transporting ATPase 3 [K05850; EC 7.2.2.10]
ATP2B2 (613800): plasma membrane calcium-transporting ATPase 2 [K05850; EC 7.2.2.10]
PLCB4 (281985): 1-phosphatidylinositol 4,5-bisphosphate phosphodiesterase beta-4 [K05858; EC 3.1.4.11]
PLCB1 (287026): 1-phosphatidylinositol 4,5-bisphosphate phosphodiesterase beta-1 [K05858; EC 3.1.4.11]
PLCB2 (508888): 1-phosphatidylinositol 4,5-bisphosphate phosphodiesterase beta-2 [K05858; EC 3.1.4.11]
PLCB3 (515669): 1-phosphatidylinositol 4,5-bisphosphate phosphodiesterase beta-3 [K05858; EC 3.1.4.11]
RAB11A (534708): ras-related protein Rab-11A [K07904]
ADCY6 (509936): adenylate cyclase type 6 [K08046; EC 4.6.1.1]
ADCY9 (525482): adenylate cyclase type 9 [K08049; EC 4.6.1.1]
VDR (533656): vitamin D3 receptor [K08539]
ESR1 (407238): estrogen receptor [K08550]
AP2A2 (515216): AP-2 complex subunit alpha-2 [K11824]
AP2A1 (784636): AP-2 complex subunit alpha-1 [K11824]
AP2B1 (282183): AP-2 complex subunit beta [K11825]
AP2M1 (517446): AP-2 complex subunit mu [K11826]
785503: LOW QUALITY PROTEIN: AP-2 complex subunit mu-like [K11826]
AP2S1 (536553): AP-2 complex subunit sigma [K11827]
KL (784635): klotho precursor [K14756; EC 3.2.1.31]
CALB1 (539930): calbindin [K14757]
PRKCB (282325): protein kinase C beta type [K19662; EC 2.7.11.13]
PRKCG (282002): protein kinase C gamma type [K19663; EC 2.7.11.13]

This pathway is Endocrine and other factor-regulated calcium reabsorption - Bos taurus (cow).
KEGG pathway bta04961
Class: Organismal Systems > Excretory system

Calcium (Ca2+) is essential for numerous physiological functions including intracellular signalling processes, neuronal excitability, muscle contraction and bone formation. Therefore, its homeostasis is finely maintained through the coordination of intestinal absorption, renal reabsorption, and bone resorption. In kidney, the late part of the distal convoluted tubule (DCT) and the connecting tubule (CNT) are the site of active Ca2+ transport and precisely regulate Ca2+ reabsorption. Following Ca2+ entry through TRPV5, Ca2+ bound to calbindin-D28K diffuses to the basolateral side, where it is extruded into the blood compartment through NCX1 and to a lesser extent PMCA1b. In the urinary compartment, both klotho and tissue kallikrein (TK) increase the apical abundance of TRPV5. In the blood compartment, PTH, 1,25(OH)2D3 and estrogen increase the transcription and protein expression of the luminal Ca2+ channels, calbindins, and the extrusion systems.
